Phosphatidylglycerol biosynthesis in Dokdonella koreensis DS-123

Class: Phospholipid metabolism. Proteins placed by automatic annotation (unreviewed entries).

Sub-pathway: phosphatidylglycerol from CDP-diacylglycerol
Step 2 of 2: phosphatidylglycerophosphatase (EC 3.1.3.27). Genes: I596_638 (A0A167GKX1)
  a 1,2-diacyl-sn-glycero-3-phospho-(1'-sn-glycero-3'-phosphate) + H2O = a 1,2-diacyl-sn-glycero-3-phospho-(1'-sn-glycerol) + phosphate [RHEA:33751]
